Pathway: Pentose and glucuronate interconversions - Pseudoduganella umbonata
KEGG pathway mum00040
Organism: Pseudoduganella umbonata (Prokaryotes > Bacteria > Betaproteobacteria > Pseudoduganella)
Projected from a reference pathway through KEGG orthologs, so not all of it need apply to this organism.
Class: Metabolism > Carbohydrate metabolism

Reactions
  beta-D-Glucuronoside => D-Glucuronate. H2O + beta-D-Glucuronoside <=> D-Glucuronate + Alcohol (R01478, EC 3.2.1.31). Catalysed by beta-glucuronidase: FCL38_03950, FCL38_17875.
  Pectin => Pectate. Pectin + n H2O <=> n Methanol + Pectate (R02362, EC 3.1.1.11). Catalysed by pectinesterase: FCL38_01905, FCL38_16070.
  D-Glucose 1-phosphate => UDP-glucose. UTP + D-Glucose 1-phosphate <=> Diphosphate + UDP-glucose (R00289, EC 2.7.7.9). Catalysed by UTP--glucose-1-phosphate uridylyltransferase: galU (FCL38_08835).
  D-Tagaturonate => D-Altronate. D-Altronate + NAD+ <=> D-Tagaturonate + NADH + H+ (R02555, EC 1.1.1.58). Catalysed by tagaturonate reductase: FCL38_01805.
  D-Altronate => 2-Dehydro-3-deoxy-D-gluconate. D-Altronate <=> 2-Dehydro-3-deoxy-D-gluconate + H2O (R01540, EC 4.2.1.7). Catalysed by altronate dehydratase large subunit: FCL38_01915.
  L-Xylulose <=> L-Lyxose (R01906, EC 5.3.1.-). Catalysed by L-rhamnose isomerase / sugar isomerase: rhaI (FCL38_26575).
  D-Xylose => D-Xylonolactone. D-Xylose + NAD+ <=> D-Xylonolactone + NADH + H+ (R01429, EC 1.1.1.175). Catalysed by D-xylose 1-dehydrogenase: FCL38_09870, FCL38_27885.
  D-Xylonolactone <=> D-Xylonate. D-Xylonolactone + H2O <=> D-Xylonate (R02427, EC 3.1.1.110). Catalysed by xylono-1,5-lactonase: FCL38_27880, FCL38_29050.
  D-Xylonate <=> 2-Dehydro-3-deoxy-D-xylonate. D-Xylonate <=> 2-Dehydro-3-deoxy-D-xylonate + H2O (R02429, EC 4.2.1.82). Catalysed by xylonate dehydratase: FCL38_27875.
  2,5-Dioxopentanoate => 2-Oxoglutarate. 2,5-Dioxopentanoate + NADP+ + H2O <=> 2-Oxoglutarate + NADPH + H+ (R00264, EC 1.2.1.26). Catalysed by 2,5-dioxopentanoate dehydrogenase: FCL38_09875, FCL38_11220, FCL38_17280.
  Pectate => 4-(4-Deoxy-alpha-D-gluc-4-enuronosyl)-D-galacturonate. Pectate <=> 4-(4-Deoxy-alpha-D-gluc-4-enuronosyl)-D-galacturonate + Pectate (R02361, EC 4.2.2.2). Catalysed by pectate lyase: FCL38_01440.
  D-Ribulose 5-phosphate <=> D-Xylulose 5-phosphate (R01529, EC 5.1.3.1). Catalysed by ribulose-phosphate 3-epimerase: FCL38_24290.
  L-Ribulose 5-phosphate <=> D-Xylulose 5-phosphate (R05850, EC 5.1.3.4). Catalysed by L-ribulose-5-phosphate 4-epimerase: FCL38_18970, FCL38_29610.
